Pathway: DNA replication - Devosia rhodophyticola
KEGG pathway drp03030
Organism: Devosia rhodophyticola (Prokaryotes > Bacteria > Alphaproteobacteria > Devosia)
Genes are placed on KEGG's reference pathway by orthology. The organism may not use every step.
Class: Genetic Information Processing > Replication and repair

[Genes]
* dnaQ (PSQ90_08145): DNA polymerase III subunit epsilon [K02342; EC 2.7.7.7]
* dnaE (PSQ90_00045): DNA polymerase III subunit alpha [K02337; EC 2.7.7.7]
* PSQ90_04735: DNA polymerase III subunit gamma/tau [K02343; EC 2.7.7.7]
* PSQ90_16440: AAA family ATPase [K02341; EC 2.7.7.7]
* holA (PSQ90_08205): DNA polymerase III subunit delta [K02340; EC 2.7.7.7]
* PSQ90_15250: DNA polymerase III subunit chi [K02339; EC 2.7.7.7]
* dnaN (PSQ90_05635): DNA polymerase III subunit beta [K02338; EC 2.7.7.7]
* PSQ90_15165: replicative DNA helicase [K02314; EC 5.6.2.3]
* dnaG (PSQ90_12810): DNA primase [K02316; EC 2.7.7.101]
* ssb (PSQ90_16240): single-stranded DNA-binding protein [K03111]
* rnhA (PSQ90_12510): ribonuclease HI [K03469; EC 3.1.26.4]
* PSQ90_03430: ribonuclease HII [K03470; EC 3.1.26.4]
* polA (PSQ90_05390): DNA polymerase I [K02335; EC 2.7.7.7]
* ligA (PSQ90_13745): NAD-dependent DNA ligase LigA [K01972; EC 6.5.1.2]
